Carbohydrate metabolism > plastidial glycolysis > fructose-1,6-bisphosphate aldolase
Digitaria exilis, MapMan bin assignment (PLAZA 5.0)

Identifier: 3.12.2
Parent bin: Carbohydrate metabolism > plastidial glycolysis

Genes assigned to this bin (4):
- Dexi5A01G0009190
- Dexi5B01G0009630
- Dexi8A01G0004670
- Dexi8B01G0004080
